A KEGG organism pathway
Organism: Sporosarcina psychrophila (Prokaryotes > Bacteria > Bacilli > Sporosarcina)
The steps and any description are KEGG's general ones. This genome's genes are matched to them by orthology.

Reactions
- Succinate + Quinone => Fumarate + Hydroquinone. Quinone + Succinate <=> Hydroquinone + Fumarate (R02164, EC 1.3.5.1). Catalysed by succinate dehydrogenase flavoprotein subunit: sdhA (AZE41_08130); succinate dehydrogenase iron-sulfur subunit: sdhB (AZE41_08135).

Other genes on the map
- AZE41_03315: cytochrome D ubiquinol oxidase subunit I [K00425; EC 7.1.1.7]
- AZE41_03320: cytochrome D ubiquinol oxidase subunit II [K00426; EC 7.1.1.7]
- AZE41_19450: ATP synthase subunit alpha [K02111; EC 7.1.2.2, 7.2.2.1]
- AZE41_11770: ATP synthase subunit B [K02112; EC 7.1.2.2, 7.2.2.1]
- AZE41_19440: ATP synthase subunit beta [K02112; EC 7.1.2.2, 7.2.2.1]
- AZE41_10505: protoheme IX farnesyltransferase [K02257; EC 2.5.1.141]
- AZE41_16215: protoheme IX farnesyltransferase [K02257; EC 2.5.1.141]
- AZE41_16220: heme A synthase [K02259; EC 1.17.99.9]
- AZE41_16205: cytochrome ubiquinol oxidase subunit I [K02274; EC 7.1.1.9]
- AZE41_17505: cytochrome C [K02274; EC 7.1.1.9]
- AZE41_16210: cytochrome B [K02275; EC 7.1.1.9]
- AZE41_17500: cytochrome B5 [K02275; EC 7.1.1.9]
- AZE41_16200: cytochrome B oxidoreductase [K02276; EC 7.1.1.9]
- AZE41_16195: cytochrome B6 [K02277; EC 7.1.1.9]
- AZE41_03390: cytochrome aa3 quinol oxidase subunit II [K02826; EC 7.1.1.5]
- AZE41_03395: cytochrome ubiquinol oxidase subunit I [K02827; EC 7.1.1.5]
- AZE41_03400: cytochrome o ubiquinol oxidase subunit III [K02828; EC 7.1.1.5]
- AZE41_03405: cytochrome aa3 quinol oxidase subunit IV [K02829; EC 7.1.1.5]
- AZE41_05055: NADH dehydrogenase [K03885; EC 1.6.5.9]
- AZE41_13455: menaquinol-cytochrome C reductase [K03886; EC 7.1.1.8]
- AZE41_13450: cytochrome b6 [K03887; EC 7.1.1.8]
- AZE41_13445: cytochrome C oxidase Cbb3 [K03888; EC 7.1.1.8]
- AZE41_04120: pyrophosphatase [K06019; EC 3.6.1.1]
- AZE41_02350: manganese-dependent inorganic pyrophosphatase [K15986; EC 3.6.1.1]

The pathway described above: Oxidative phosphorylation - Sporosarcina psychrophila
KEGG pathway spsy00190
Class: Metabolism > Energy metabolism

Modules complete in this genome
- Cytochrome bc1 complex respiratory unit (M00151)
- Cytochrome c oxidase, prokaryotes (M00155)
- Cytochrome aa3-600 menaquinol oxidase (M00416)
- F-type ATPase, prokaryotes and chloroplasts (M00157)
